Tricarboxylic acid cycle in Chlamydomonas eustigma

Class: Carbohydrate metabolism. Proteins placed by automatic annotation (unreviewed entries).

Sub-pathway: succinate from succinyl-CoA (ligase route)
Step 1 of 1: succinate--CoA ligase (ADP-forming) (EC 6.2.1.5). Genes: CEUSTIGMA_g5140.t1 (A0A250X3P8), CEUSTIGMA_g7220.t1 (A0A250XAJ2)
  succinate + ATP + CoA = succinyl-CoA + ADP + phosphate [RHEA:17661]

Sub-pathway: fumarate from succinate (eukaryal route)
Step 1 of 1: succinate dehydrogenase (EC 1.3.5.1). Genes: CEUSTIGMA_g1061.t1 (A0A250WSV1), CEUSTIGMA_g4071.t1 (A0A250X0Q0)
  a quinone + succinate = fumarate + a quinol [RHEA:40523]
